A KEGG organism pathway
Organism: Georgenia yuyongxinii (Prokaryotes > Bacteria > Actinomycetota > Georgenia)
Genes are placed on KEGG's reference pathway by orthology. The organism may not use every step.

## Reaction sequence 1 (genes listed for only part of it)
Step 1: D-Glucose 1-phosphate => ADP-glucose. ATP + D-Glucose 1-phosphate <=> Diphosphate + ADP-glucose (R00948, EC 2.7.7.27). Catalysed by glucose-1-phosphate adenylyltransferase: FE374_07140, FE374_08250.
Step 2: ADP-glucose => Amylose. Reaction R02421. No gene is listed for this step.
Step 3: Amylose <=> Starch (R02110, EC 2.4.1.18). Catalysed by 1,4-alpha-glucan branching enzyme: glgB (FE374_13285).
Step 4: Starch => Maltodextrin. Starch + n H2O <=> (n+1) Maltodextrin (R11261, EC 3.2.1.68). Catalysed by isoamylase: glgX (FE374_08690), glgX (FE374_13245).
Step 5: Maltodextrin <=> 1-alpha-D-[(1->4)-alpha-D-Glucosyl](n-1)-alpha-D-glucopyranoside (R01824, EC 5.4.99.15). Catalysed by (1->4)-alpha-D-glucan 1-alpha-D-glucosylmutase: treY (FE374_08685).
Step 6: 1-alpha-D-[(1->4)-alpha-D-Glucosyl](n-1)-alpha-D-glucopyranoside => alpha,alpha-Trehalose. 1-alpha-D-[(1->4)-alpha-D-Glucosyl](n-1)-alpha-D-glucopyranoside + H2O <=> alpha,alpha-Trehalose + Maltodextrin (R11256, EC 3.2.1.141). Catalysed by maltooligosyltrehalose trehalohydrolase: treZ (FE374_08680).

## Reaction sequence 2
Step 1: Starch => D-Glucose 1-phosphate. Starch + Orthophosphate <=> Amylose + D-Glucose 1-phosphate (R02111, EC 2.4.1.1). Catalysed by glycogen phosphorylase: FE374_13260; 4-alpha-glucanotransferase: malQ (FE374_05650).
Step 2: D-Glucose 1-phosphate <=> D-Glucose 6-phosphate (R08639, EC 5.4.2.2). Catalysed by phosphoglucomutase: FE374_01325.

## Further reactions
  D-Glucose 1-phosphate => UDP-glucose. UTP + D-Glucose 1-phosphate <=> Diphosphate + UDP-glucose (R00289, EC 2.7.7.9). Catalysed by UTP--glucose-1-phosphate uridylyltransferase: FE374_03190, FE374_04825.
  D-Glucose => D-Glucose 6-phosphate. ATP + D-Glucose <=> ADP + D-Glucose 6-phosphate (R00299, EC 2.7.1.2). Catalysed by glucokinase: FE374_08410.
  D-Glucose + ADP-glucose => alpha,alpha-Trehalose. ADP-glucose + D-Glucose <=> alpha,alpha-Trehalose + ADP (R08946, EC 2.4.1.245). Catalysed by trehalose synthase: FE374_16990.
  D-Glucose + UDP-glucose => alpha,alpha-Trehalose. UDP-glucose + D-Glucose <=> alpha,alpha-Trehalose + UDP (R11306, EC 2.4.1.245). Catalysed by trehalose synthase: FE374_16990.
  D-Glucose 6-phosphate <=> D-Fructose 6-phosphate (R00771, EC 5.3.1.9). Catalysed by glucose-6-phosphate isomerase: FE374_07750.
  UDP-glucose + D-Glucose 6-phosphate => alpha,alpha'-Trehalose 6-phosphate. UDP-glucose + alpha-D-Glucose 6-phosphate <=> UDP + alpha,alpha'-Trehalose 6-phosphate (R02737, EC 2.4.1.15). Catalysed by trehalose 6-phosphate synthase: FE374_02275.
  alpha,alpha'-Trehalose 6-phosphate => alpha,alpha-Trehalose. alpha,alpha'-Trehalose 6-phosphate + H2O <=> alpha,alpha-Trehalose + Orthophosphate (R02778, EC 3.1.3.12). Catalysed by trehalose 6-phosphate phosphatase: otsB (FE374_02270).
  alpha,alpha-Trehalose => alpha,alpha'-Trehalose 6-phosphate. alpha,alpha-Trehalose + Protein N(pi)-phospho-L-histidine <=> alpha,alpha'-Trehalose 6-phosphate + Protein histidine (R02780, EC 2.7.1.201). Catalysed by sugar PTS system EIIA component: FE374_05665.
  D-Glucose 1-phosphate + ADP-glucose => alpha-Maltose 1-phosphate. ADP-glucose + D-Glucose 1-phosphate <=> ADP + alpha-Maltose 1-phosphate (R11530, EC 2.4.1.342). Catalysed by alpha-maltose-1-phosphate synthase: glgA (FE374_07145).
  alpha-Maltose 1-phosphate => Amylose. alpha-Maltose 1-phosphate + Amylose(n) <=> Orthophosphate + Amylose(n+2) (R09994, EC 2.4.99.16). Catalysed by starch synthase (maltosyl-transferring): FE374_13270.
  Cellobiose => D-Glucose. Cellobiose + H2O <=> 2 D-Glucose (R00306, EC 3.2.1.21). Catalysed by beta-glucosidase: FE374_06290, FE374_10475; beta-glucosidase: FE374_13330.
  6-Phospho-beta-D-glucosyl-(1,4)-D-glucose => D-Glucose 6-phosphate + D-Glucose. 6-Phospho-beta-D-glucosyl-(1,4)-D-glucose + H2O <=> D-Glucose + D-Glucose 6-phosphate (R00839, EC 3.2.1.86). Catalysed by 6-phospho-beta-glucosidase: FE374_05870.
  Cellodextrin => Cellobiose + D-Glucose. Cellodextrin + (n-2) H2O <=> (n-2) D-Glucose + Cellobiose (R02887, EC 3.2.1.21). Catalysed by beta-glucosidase: FE374_06290, FE374_10475; beta-glucosidase: FE374_13330.
  Starch <=> Dextrin + Maltose (R02112, EC 3.2.1.1, 3.2.1.133). Catalysed by cyclomaltodextrinase / maltogenic alpha-amylase / neopullulanase: FE374_11845; maltose alpha-D-glucosyltransferase / alpha-amylase: treS (FE374_13275).
  Maltose => D-Glucose. Maltose + H2O <=> 2 D-Glucose (R00028, EC 3.2.1.20). Catalysed by alpha-glucosidase: FE374_09245, FE374_09270, FE374_09275.
  Maltose <=> alpha,alpha-Trehalose (R01557, EC 5.4.99.16). Catalysed by maltose alpha-D-glucosyltransferase / alpha-amylase: treS.
  Maltose => Maltose 6'-phosphate. Protein N(pi)-phospho-L-histidine + Maltose <=> Protein histidine + Maltose 6'-phosphate (R04111, EC 2.7.1.208). Catalysed by sugar PTS system EIIA component: FE374_05665.
  Maltose => D-Glucose + Amylose. Amylose + n D-Glucose <=> n Maltose (R05196, EC 2.4.1.25). Catalysed by 4-alpha-glucanotransferase: malQ.
  Maltose => alpha-Maltose 1-phosphate. ATP + Maltose <=> ADP + alpha-Maltose 1-phosphate (R09945, EC 2.7.1.175). Catalysed by maltokinase: FE374_13280.
  Cyclomaltodextrin => Maltodextrin. Cyclomaltodextrin + H2O <=> Maltodextrin (R03122, EC 3.2.1.54). Catalysed by cyclomaltodextrinase / maltogenic alpha-amylase / neopullulanase: FE374_11845.
  Maltodextrin => Maltose. Maltodextrin + H2O <=> Maltose (R11262, EC 3.2.1.1, 3.2.1.133). Catalysed by cyclomaltodextrinase / maltogenic alpha-amylase / neopullulanase: FE374_11845; maltose alpha-D-glucosyltransferase / alpha-amylase: treS.
  Sucrose => D-Glucose + D-Fructose. Sucrose + H2O <=> D-Fructose + D-Glucose (R00801, EC 3.2.1.20). Catalysed by alpha-glucosidase: FE374_09245, FE374_09270, FE374_09275.
  D-Fructose => D-Fructose 6-phosphate. ATP + D-Fructose <=> ADP + D-Fructose 6-phosphate (R00760, EC 2.7.1.4). Catalysed by fructokinase: FE374_04350, FE374_17075.
  beta-D-Glucoside => D-Glucose. beta-D-Glucoside + H2O <=> D-Glucose + ROH (R03527, EC 3.2.1.21). Catalysed by beta-glucosidase: FE374_06290, FE374_10475; beta-glucosidase: FE374_13330.

## Compounds on the reference map, across all species
UDP-glucose; D-Glucose; D-Fructose 6-phosphate; Sucrose; D-Glucose 6-phosphate; D-Fructose; D-Glucose 1-phosphate; Cellobiose; Maltose; Isomaltose; Starch; Dextran; GDP-glucose; ADP-glucose; CDP-glucose; beta-D-Glucose 1-phosphate; alpha,alpha'-Trehalose 6-phosphate; Amylose; Dextrin; Cellulose; beta-D-Glucoside; 1,3-beta-D-Glucan; Cyclomaltodextrin; alpha,alpha-Trehalose; alpha-D-Glucose 1,6-bisphosphate; Levanbiose; Cellodextrin; Maltodextrin; Sucrose 6'-phosphate; Maltose 6'-phosphate; (2,1-beta-D-Fructosyl)n; 6-Phospho-beta-D-glucosyl-(1,4)-D-glucose; 3-Ketosucrose; Levan; 1-alpha-D-[(1->4)-alpha-D-Glucosyl](n-1)-alpha-D-glucopyranoside; Sucrose 6-phosphate; alpha-Maltose 1-phosphate

The pathway described above: Starch and sucrose metabolism - Georgenia yuyongxinii
KEGG pathway gyu00500
Class: Metabolism > Carbohydrate metabolism

## Related pathways
  Glycolysis / Gluconeogenesis; Mycolic acid biosynthesis; Amino sugar and nucleotide sugar metabolism
